A KEGG organism pathway
Organism: Marixanthomonas sp. SCSIO 43207 (Prokaryotes > Bacteria > Bacteroidota > Marixanthomonas)
Genes are placed on KEGG's reference pathway by orthology. The organism may not use every step.

Reaction sequence 1:
Step 1: D-Glucose 1-phosphate => dTDP-glucose. dTTP + D-Glucose 1-phosphate <=> Diphosphate + dTDP-glucose (R02328, EC 2.7.7.24). Catalysed by glucose-1-phosphate thymidylyltransferase: INR76_03630, rfbA (INR76_03995).
Step 2: dTDP-glucose => dTDP-4-oxo-6-deoxy-D-glucose. dTDP-glucose <=> dTDP-4-oxo-6-deoxy-D-glucose + H2O (R06513, EC 4.2.1.46). Catalysed by dTDP-glucose 4,6-dehydratase: INR76_03910, rfbB (INR76_04000).
Step 3: dTDP-4-oxo-6-deoxy-D-glucose <=> dTDP-4-dehydro-beta-L-rhamnose (R06514, EC 5.1.3.13). Catalysed by dTDP-4-dehydrorhamnose 3,5-epimerase: rfbC (INR76_03990).
Step 4: dTDP-4-dehydro-beta-L-rhamnose => dTDP-L-rhamnose. dTDP-L-rhamnose + NADP+ <=> dTDP-4-dehydro-beta-L-rhamnose + NADPH + H+ (R02777, EC 1.1.1.133). Catalysed by dTDP-4-dehydrorhamnose reductase: rfbD (INR76_03985).

Name of this pathway: Streptomycin biosynthesis - Marixanthomonas sp. SCSIO 43207
KEGG pathway marx00521
Class: Metabolism > Biosynthesis of other secondary metabolites

Streptomycin is an aminocyclitol-aminoglycoside antibiotic produced by Streptomyces griseus. Streptomycin consists of aminocyclitol (streptidine), 6-deoxyhexose (streptose), and N-methyl-L-glucosamine moieties, which are formed by independent biosynthetic pathways. All of the moieties are derived from D-glucose. The streptidine moiety is synthesized via myo-inositol, which is then oxidized at C-1 and transaminated to give scyllo-inosamine. After phosphorylation, the compound is transamidinated by arginine. The same procedure is repeated at the C-3 position. The streptose moiety is made from D-glucose via a dTDP-glucose pathway. The exact biosynthetic route for the N-methyl-L-glucosamine moiety is unknown, though the biosynthetic gene cluster have been proposed.

Modules complete in this genome:
dTDP-L-Rha biosynthesis, Glc-1P => dTDP-L-Rha (M00793)
